AGORA2 Muribaculum intestinale YL27: Vitamin B2 metabolism
Organism: Muribaculum intestinale YL27
11 reactions and 9 genes.
Reactions are grouped by the subsystem they have in other AGORA2 strains.

1. 3,4-Dihydroxy-2-butanone-4-phosphate synthase (DB4PS), EC 4.1.99.12
   D-ribulose 5-phosphate(2-) → 3,4-dihydroxy-2-butanone 4-phosphate + Formate + H+  (cytoplasm)
   Genes: ADH68_RS11170 and ADH68_RS11170

2. riboflavin synthase (RBFSa), EC 2.5.1.9
   4-(1-D-Ribitylamino)-5-aminouracil + 3,4-dihydroxy-2-butanone 4-phosphate → 6,7-Dimethyl-8-(1-D-ribityl)lumazine + 2 H2O + phosphate  (cytoplasm)
   Genes: ADH68_RS06885

3. riboflavin synthase (RBFSb), EC 2.5.1.9
   2 6,7-Dimethyl-8-(1-D-ribityl)lumazine → 4-(1-D-Ribitylamino)-5-aminouracil + Riboflavin  (cytoplasm)
   Genes: ADH68_RS05600

4. Riboflavin Kinase (RBFK), EC 2.7.1.26
   ATP + Riboflavin → ADP + FMN + H+  (cytoplasm)
   Genes: ADH68_RS05540 and ADH68_RS05540

5. FMN Adenylyltransferase (FMNAT), EC 2.7.7.2
   ATP + FMN + H+ → FAD + Diphosphate  (cytoplasm)
   Genes: ADH68_RS05540 and ADH68_RS05540

6. GTP cyclohydrolase II (GTPCII), EC 3.5.4.25
   GTP + 3 H2O → 2,5-Diamino-6-hydroxy-4-(5-phosphoribosylamino)-pyrimidine + Formate + 2 H+ + Diphosphate  (cytoplasm)
   Genes: ADH68_RS11170

7. diaminohydroxyphosphoribosylaminopyrimidine deaminase (DHPPDA), EC 3.5.4.26
   2,5-Diamino-6-hydroxy-4-(5-phosphoribosylamino)-pyrimidine + H2O + H+ → 5-Amino-6-(5-phosphoribosylamino)uracil + Ammonium  (cytoplasm)
   Genes: ADH68_RS07070 and ADH68_RS07070

8. 5-amino-6-(5-phosphoribosylamino)uracil reductase (APRAUR), EC 1.1.1.193
   5-Amino-6-(5-phosphoribosylamino)uracil + H+ + NADPH → 5-Amino-6-(5-phosphoribitylamino)uracil + NADP+  (cytoplasm)
   Genes: ADH68_RS07070

9. pyrimidine phosphatase (PMDPHT), EC 3.1.3.-
   5-Amino-6-(5-phosphoribitylamino)uracil + H2O → 4-(1-D-Ribitylamino)-5-aminouracil + phosphate  (cytoplasm)

10. GTP diphosphokinase (GTPDPK), EC 2.7.6.5
   ATP + GTP → AMP + Guanosine 3-diphosphate 5-triphosphate + H+  (cytoplasm)
   Genes: ADH68_RS09785 or ADH68_RS05970

11. 5-Nucleotidase (dTMP) (NTD5_a), EC 3.1.3.35, 3.1.3.5, 3.1.3.89
   H2O + NMN → phosphate + N-Ribosylnicotinamide  (cytoplasm)
   Genes: ADH68_RS02645 or ADH68_RS08755

Genes: ADH68_RS07070, ADH68_RS11170, ADH68_RS05540, ADH68_RS09785, ADH68_RS05970, ADH68_RS02645, ADH68_RS08755, ADH68_RS06885, ADH68_RS05600